# Protein homeostasis > proteolysis > cysteine-type peptidase activities > C13-class asparaginyl endopeptidase (Legumain)

Organism: Davidia involucrata
Source: MapMan bin assignment (PLAZA 5.0)

Genes assigned to this bin (5):
Dinv21593 Dinv20325 Dinv27965 Dinv23422 Dinv39098

Identifier: 19.4.1.3
Parent bin: Protein homeostasis > proteolysis > cysteine-type peptidase activities
